Lipopolysaccharide Biosynthesis / Recycling in Serratia symbiotica type strain CWBI 2 3
Subsystem of EMBL GEMs Serratia symbiotica type strain CWBI 2 3, a genome-scale metabolic model of Serratia symbiotica type strain CWBI 2 3. It holds 59 reactions and 46 genes.
The model file names no subsystems; reactions are grouped by the subsystem or pathway that their identifiers have in BiGG, VMH, KEGG or MetaCyc, so a group may be only a fragment of its pathway.

- Undecaprenyl-diphospho N-acetylglucosamine-N-acetylmannosaminuronate-N-acetamido-4,6-dideoxy-D-galactose [cytosol] -> Undecaprenyl-diphospho N-acetylglucosamine-N-acetylmannosaminuronate-N-acetamido-4,6-dideoxy-D-galactose [periplasm]. Enterobacterial common antigen transferase (flippase, cytoplasm to periplasm), encoded by wzxE.
- 2 Undecaprenyl-diphospho N-acetylglucosamine-N-acetylmannosaminuronate-N-acetamido-4,6-dideoxy-D-galactose -> (enterobacterial common antigen)x2 undecaprenyl-diphosphate + H+ + Undecaprenyl diphosphate in the periplasm. Enterobacterial common antigen polymerase (periplasm), encoded by wzyE and wzzE.
- (enterobacterial common antigen)x2 undecaprenyl-diphosphate + Undecaprenyl-diphospho N-acetylglucosamine-N-acetylmannosaminuronate-N-acetamido-4,6-dideoxy-D-galactose -> (enterobacterial common antigen)x3 undecaprenyl-diphosphate + H+ + Undecaprenyl diphosphate in the periplasm. Enterobacterial common antigen polymerase (periplasm), encoded by wzyE and wzzE.
- (enterobacterial common antigen)x3 undecaprenyl-diphosphate + Undecaprenyl-diphospho N-acetylglucosamine-N-acetylmannosaminuronate-N-acetamido-4,6-dideoxy-D-galactose -> (enterobacterial common antigen)x4 undecaprenyl-diphosphate + H+ + Undecaprenyl diphosphate in the periplasm. Enterobacterial common antigen polymerase (periplasm), encoded by wzyE and wzzE.
- Core oligosaccharide lipid A + (enterobacterial common antigen)x4 undecaprenyl-diphosphate -> (enterobacterial common antigen)x4 core oligosaccharide lipid A + H+ + Undecaprenyl diphosphate in the periplasm. Enterobacterial common antigen (x4) O-antigen ligase (periplasm), encoded by SYMBAF_RS00480.
- ATP [cytosol] + H2O [cytosol] + (enterobacterial common antigen)x4 core oligosaccharide lipid A [periplasm] -> ADP [cytosol] + H+ [cytosol] + Phosphate [cytosol] + (enterobacterial common antigen)x4 core oligosaccharide lipid A [extracellular space]. Enterobacterial common antigen (x4) core oligosaccharide lipid A transport via ABC system (periplasm to extracellular), encoded by lptB and lptA and lptC and lptG and lptF.
- ATP [cytosol] + H2O [cytosol] + KDO(2)-lipid IV(A) [periplasm] -> ADP [cytosol] + H+ [cytosol] + Phosphate [cytosol] + KDO(2)-lipid IV(A) [extracellular space]. KDO(2)-lipid IV A transport via ABC system (periplasm to extracellular), encoded by lptB and lptA and lptC and lptG and lptF.
- D-Arabinose 5-phosphate + H2O + Phosphoenolpyruvate -> 3-Deoxy-D-manno-octulosonate 8-phosphate + Phosphate in the cytosol. 3-deoxy -D-manno-octulosonic -acid 8-phosphate synthase (EC 2.5.1.55), encoded by kdsA.
- H2O + 3-Deoxy-D-manno-octulosonate 8-phosphate -> 3-Deoxy-D-manno-2-octulosonate + Phosphate in the cytosol. 3-deoxy-manno-octulosonate-8-phosphatase (EC 3.1.3.45), encoded by kdsC.
- CTP + 3-Deoxy-D-manno-2-octulosonate -> CMP-3-deoxy-D-manno-octulosonate + Diphosphate in the cytosol. 3-deoxy-manno-octulosonate cytidylyltransferase (EC 2.7.7.38), encoded by kdsB.
- CMP-3-deoxy-D-manno-octulosonate + 2,3,2'3'-Tetrakis(beta-hydroxymyristoyl)-D-glucosaminyl-1,6-beta-D-glucosamine 1,4'-bisphosphate -> CMP + H+ + KDO-lipid IV(A) in the cytosol. 3-deoxy-D-manno-octulosonic acid transferase (EC 2.4.99.12), encoded by waaA.
- CMP-3-deoxy-D-manno-octulosonate + KDO-lipid IV(A) -> CMP + H+ + KDO(2)-lipid IV(A) in the cytosol. 3-deoxy-D-manno-octulosonic acid transferase (EC 2.4.99.13), encoded by waaA.
- Dodecanoyl-ACP (n-C12:0ACP) + KDO(2)-lipid IV(A) -> Acyl carrier protein + KDO(2)-lipid IV(A) with laurate in the cytosol. Endotoxin Synthesis (lauroyl transferase) (EC 2.3.1.241), encoded by SYMBAF_RS06995.
- (R)-3-Hydroxytetradecanoyl-[acyl-carrier protein] + UDP-N-acetyl-D-glucosamine <-> Acyl carrier protein + UDP-3-O-(3-hydroxytetradecanoyl)-N-acetylglucosamine in the cytosol. UDP-N-acetylglucosamine acyltransferase (EC 2.3.1.129), encoded by lpxA or (acpP and lpxA).
- H2O + UDP-3-O-(3-hydroxytetradecanoyl)-N-acetylglucosamine -> Acetate + UDP-3-O-(3-hydroxytetradecanoyl)-D-glucosamine in the cytosol. UDP-3-O-acetylglucosamine deacetylase (EC 3.5.1.108), encoded by lpxC.
- (R)-3-Hydroxytetradecanoyl-[acyl-carrier protein] + UDP-3-O-(3-hydroxytetradecanoyl)-D-glucosamine -> Acyl carrier protein + H+ + UDP-2,3-bis(3-hydroxytetradecanoyl)glucosamine in the cytosol. UDP-3-O-(3-hydroxymyristoyl)glucosamine acyltransferase (EC 2.3.1.191), encoded by lpxD.
- 2,3-Bis(3-hydroxytetradecanoyl)-beta-D-glucosaminyl 1-phosphate + UDP-2,3-bis(3-hydroxytetradecanoyl)glucosamine -> H+ + Lipid A Disaccharide + UDP in the cytosol. Lipid A disaccaride synthase (EC 2.4.1.182), encoded by lpxB.
- ATP + Lipid A Disaccharide -> ADP + H+ + 2,3,2'3'-Tetrakis(beta-hydroxymyristoyl)-D-glucosaminyl-1,6-beta-D-glucosamine 1,4'-bisphosphate in the cytosol. Tetraacyldisaccharide 4'kinase (EC 2.7.1.130), encoded by lpxK.
- H2O + UDP-2,3-bis(3-hydroxytetradecanoyl)glucosamine -> 2 H+ + 2,3-Bis(3-hydroxytetradecanoyl)-beta-D-glucosaminyl 1-phosphate + UMP in the cytosol. UDP-sugar hydrolase (EC 3.6.1.54), encoded by SYMBAF_RS12450.
- KDO(2)-lipid IV(A) with laurate + Myristoyl-ACP (n-C14:0ACP) -> Acyl carrier protein + KDO(2)-lipid (A) in the cytosol. Endotoxin Synthesis (myristoyl transferase) (EC 2.3.1.243), encoded by lpxM.
- ADP-L-glycero-D-manno-heptose + KDO(2)-lipid (A) -> ADP + H+ + Heptosyl-kdo2-lipidA in the cytosol. Heptosyltransferase I (LPS core synthesis) (EC 2.4), no gene assigned.
- ADP-L-glycero-D-manno-heptose + Heptosyl-kdo2-lipidA -> ADP + H+ + Heptosyl-heptosyl-kdo2-lipidA in the cytosol. Heptosyltransferase II (LPS core synthesis) (EC 2), encoded by rfaF or SYMBAF_RS00475.
- ATP + Heptosyl-heptosyl-kdo2-lipidA -> ADP + H+ + Phospho-heptosyl-heptosyl-kdo2-lipidA in the cytosol. LPS heptose kinase I (LPS core synthesis), no gene assigned.
- ADP-L-glycero-D-manno-heptose + Phospho-heptosyl-heptosyl-kdo2-lipidA -> ADP + H+ + Heptosyl-phospho-heptosyl-heptosyl-kdo2-lipidA in the cytosol. Heptosyltransferase III (LPS core synthesis), encoded by SYMBAF_RS00475 or rfaQ.
- ATP + Heptosyl-phospho-heptosyl-heptosyl-kdo2-lipidA -> ADP + H+ + Phospho-heptosyl-phospho-heptosyl-heptosyl-kdo2-lipidA in the cytosol. LPS heptose kinase II (LPS core synthesis), no gene assigned.
- CMP-3-deoxy-D-manno-octulosonate + Phospho-heptosyl-phospho-heptosyl-heptosyl-kdo2-lipidA -> CMP + H+ + Kdo-phospho-heptosyl-phospho-heptosyl-heptosyl-kdo2-lipidA in the cytosol. 3-deoxy-D-manno-octulosonic acid transferase III (LPS core biosynthesis), no gene assigned.
- DTDP-L-rhamnose + Kdo-phospho-heptosyl-phospho-heptosyl-heptosyl-kdo2-lipidA -> DTDP + H+ + Inner core oligosaccharide lipid A (E coli) in the cytosol. Rhamnosyltransferase I (LPS core biosynthesis), no gene assigned.
- Inner core oligosaccharide lipid A (E coli) + UDPglucose -> Glucosyl-inner core oligosaccharide lipid A + H+ + UDP in the cytosol. Glucosyltransferase I (LPS core synthesis), encoded by SYMBAF_RS00460.
- Glucosyl-inner core oligosaccharide lipid A + UDPglucose -> Galactosyl-glucosyl-inner core oligosaccharide lipid A + H+ + UDP in the cytosol. Galactosyltransferase I (LPS core synthesis), encoded by SYMBAF_RS00455.
- Galactosyl-glucosyl-inner core oligosaccharide lipid A + UDPglucose -> Glucosyl-galactosyl-glucosyl-inner core oligosaccharide lipid A + H+ + UDP in the cytosol. Glucosyltransferase II (LPS core synthesis), encoded by SYMBAF_RS00485.
- Glucosyl-galactosyl-glucosyl-inner core oligosaccharide lipid A + UDPglucose -> Glucosyl-glucosyl-galactosyl-glucosyl-inner core oligosaccharide lipid A + H+ + UDP in the cytosol. Glucosyltransferase III (LPS core synthesis), encoded by SYMBAF_RS00485.
- ADP-L-glycero-D-manno-heptose + Glucosyl-glucosyl-galactosyl-glucosyl-inner core oligosaccharide lipid A -> ADP + Core oligosaccharide lipid A + H+ in the cytosol. Heptosyltransferase IV (LPS core synthesis) (EC 2.4.1.56), encoded by SYMBAF_RS04260.
- ATP [cytosol] + Core oligosaccharide lipid A [cytosol] + H2O [cytosol] -> ADP [cytosol] + H+ [cytosol] + Phosphate [cytosol] + Core oligosaccharide lipid A [periplasm]. Core oligosaccharide lipid A transport via ABC system (periplasm), encoded by msbA.
- ATP [cytosol] + H2O [cytosol] + Core oligosaccharide lipid A [periplasm] -> ADP [cytosol] + H+ [cytosol] + Phosphate [cytosol] + Core oligosaccharide lipid A [extracellular space]. Core oligosaccharide lipid A transport via ABC system (periplasm to extracellular), encoded by lptB and lptA and lptC and lptG and lptF.
- Core oligosaccharide lipid A + H+ + Hexadecanoate (n-C16:0) -> H2O + Hepta-acylated core oligosaccharide lipid A (E. coli) in the extracellular space. Core oligosaccharide lipid A:hexadecanoate transferase (n-C16:0) (extracellular membrane), encoded by WP_040263121.1.
- Core oligosaccharide lipid A + Undecaprenyl phosphate-4-amino-4-deoxy-L-arabinose -> 4-Amino-4-deoxy-L-arabinose modified core oligosaccharide lipid A + Undecaprenyl phosphate in the periplasm. 4-amino-4-deoxy-L-arabinotransferase (LPS lipid A modification, periplasmic face of membrane)), encoded by arnT.
- ATP [cytosol] + H2O [cytosol] + 4-Amino-4-deoxy-L-arabinose modified core oligosaccharide lipid A [periplasm] -> ADP [cytosol] + H+ [cytosol] + Phosphate [cytosol] + 4-Amino-4-deoxy-L-arabinose modified core oligosaccharide lipid A [extracellular space]. Arabinose modified core oligosaccharide lipid A transport via ABC system (periplasm to extracellular), encoded by lptB and lptA and lptC and lptG and lptF.
- Undecaprenyl phosphate [periplasm] -> Undecaprenyl phosphate [cytosol]. Undecaprenyl phosphate transport (cytoplasm to periplasm), no gene assigned.
- Undecaprenyl phosphate + Uridine 5''-diphospho-{beta}-4-deoxy-4-formamido-L-arabinose -> Undecaprenyl phosphate-4-amino-4-formyl-L-arabinose + UDP in the cytosol. Undecaprenyl phosphate-L-Ara4FN transferase, encoded by arnC.
- H2O + Undecaprenyl phosphate-4-amino-4-formyl-L-arabinose -> Formate + Undecaprenyl phosphate-4-amino-4-deoxy-L-arabinose in the cytosol. Undecaprenyl phosphate-L-Ara4FN formylase, encoded by arnD.
- Undecaprenyl phosphate-4-amino-4-deoxy-L-arabinose [cytosol] -> Undecaprenyl phosphate-4-amino-4-deoxy-L-arabinose [periplasm]. Transport (cytoplasm to periplasm), encoded by arnE and arnF.
- ATP [cytosol] + H2O [cytosol] + KDO(2)-lipid (A) [cytosol] -> ADP [cytosol] + H+ [cytosol] + Phosphate [cytosol] + KDO(2)-lipid (A) [periplasm]. Lipid A transport via ABC system (periplasm), encoded by msbA or SYMBAF_RS12085.
- ATP [cytosol] + H2O [cytosol] + KDO(2)-lipid (A) [periplasm] -> ADP [cytosol] + H+ [cytosol] + Phosphate [cytosol] + KDO(2)-lipid (A) [extracellular space]. Lipid A transport via ABC system (periplasm to extracellular), encoded by lptB and lptA and lptC and lptG and lptF.
- H+ + Hexadecanoate (n-C16:0) + KDO(2)-lipid (A) -> H2O + Hepta-acylated KDO(2)-lipid (A) in the extracellular space. Lipid A:hexadecanoate transferase (n-C16:0) (extracellular membrane), encoded by WP_040263121.1.
- KDO(2)-lipid (A) + Phosphatidylethanolamine (dihexadec-9enoyl, n-C16:1) -> 1,2-Diacyl-sn-glycerol (dihexadec-9-enoyl, n-C16:1) + Phosphoethanolamine KDO(2)-lipid (A) in the periplasm. Phosphoethanolamine transferase (c-C16:1), encoded by WP_082027027.1.
- ATP [cytosol] + H2O [cytosol] + Phosphoethanolamine KDO(2)-lipid (A) [periplasm] -> ADP [cytosol] + H+ [cytosol] + Phosphate [cytosol] + Phosphoethanolamine KDO(2)-lipid (A) [extracellular space]. Phosphoethanolamine lipid A transport via ABC system (periplasm to extracellular), encoded by lptB and lptA and lptC and lptG and lptF.
- KDO(2)-lipid (A) + Phosphatidylethanolamine (dioctadec-11-enoyl, n-C18:1) -> 1,2-Diacyl-sn-glycerol (dioctadec-11-enoyl, n-C18:1) + Phosphoethanolamine KDO(2)-lipid (A) in the periplasm. Phosphoethanolamine transferase (c-C16:1), encoded by WP_082027027.1.
- Cis-hexadec-9-enoyl-[acyl-carrier protein] (n-C16:1) + KDO(2)-lipid IV(A) -> Acyl carrier protein + KDO(2)-lipid IV(A) with palmitoleoyl in the cytosol. Endotoxin Synthesis (palmitoleoyl ACP), no gene assigned.
- KDO(2)-lipid IV(A) with palmitoleoyl + Myristoyl-ACP (n-C14:0ACP) -> Acyl carrier protein + Cold adapted KDO(2)-lipid (A) in the cytosol. Endotoxin Synthesis (myristoyl transferase), encoded by lpxM.
- ATP [cytosol] + H2O [cytosol] + Cold adapted KDO(2)-lipid (A) [cytosol] -> ADP [cytosol] + H+ [cytosol] + Phosphate [cytosol] + Cold adapted KDO(2)-lipid (A) [periplasm]. Lipid (cold) A transport via ABC system (periplasm), encoded by msbA.
- ATP [cytosol] + H2O [cytosol] + Cold adapted KDO(2)-lipid (A) [periplasm] -> ADP [cytosol] + H+ [cytosol] + Phosphate [cytosol] + Cold adapted KDO(2)-lipid (A) [extracellular space]. Cold lipid A transport via ABC system (periplasm to extracellular), encoded by lptB and lptA and lptC and lptG and lptF.
- Sedoheptulose 7-phosphate -> D-Glycero-D-manno-heptose 7-phosphate in the cytosol. Sedoheptulose 7-phosphate isomerase (EC 5.3.1.28), encoded by lpcA or diaA or SYMBAF_RS15150.
- ATP + D-Glycero-D-manno-heptose 7-phosphate -> ADP + D-Glycero-D-manno-heptose 1,7-bisphosphate + H+ in the cytosol. D-glycero-D-manno-heptose 7-phosphate kinase, encoded by hldE.
- D-Glycero-D-manno-heptose 1,7-bisphosphate + H2O -> D-Glycero-D-manno-heptose 1-phosphate + Phosphate in the cytosol. D-glycero-D-manno-heptose 1,7-bisphosphate phosphatase, encoded by gmhB.
- ATP + D-Glycero-D-manno-heptose 1-phosphate + H+ -> ADP-D-glycero-D-manno-heptose + Diphosphate in the cytosol. D-glycero-D-manno-hepose 1-phosphate adenyltransferase (EC 2.7.7.70), encoded by hldE.
- ADP-D-glycero-D-manno-heptose -> ADP-L-glycero-D-manno-heptose in the cytosol. ADP-D-glycero-D-manno-heptose epimerase (EC 5.1.3.20), encoded by rfaD.
- NAD+ + UDP-D-glucuronate -> CO2 + NADH + UDP-4-keto-pyranose in the cytosol. UDP-glucuronate C-4'' decarboxylase (EC 1.1.1.305), encoded by arnA.
- L-Glutamate + UDP-4-keto-pyranose <-> 2-Oxoglutarate + Uridine 5''-diphospho-{beta}-4-deoxy-4-amino-L-arabinose in the cytosol. UDP-4''-ketopentose:UDP-4-amino-4-deoxy-L-arabinose aminotransferase (EC 2.6.1.87), encoded by arnB.
- 10-Formyltetrahydrofolate + Uridine 5''-diphospho-{beta}-4-deoxy-4-amino-L-arabinose -> H+ + 5,6,7,8-Tetrahydrofolate + Uridine 5''-diphospho-{beta}-4-deoxy-4-formamido-L-arabinose in the cytosol. UDP-L-Ara4N formyltransferase (EC 2.1.2.13), encoded by arnA.

Genes: lptB, lptA, lptC, lptG, lptF, rfaD, msbA, SYMBAF_RS00480, wzyE, wzzE, wzxE, SYMBAF_RS06995, lpxM, SYMBAF_RS00455, SYMBAF_RS00460, SYMBAF_RS00485, hldE, gmhB, rfaF, SYMBAF_RS00475, rfaQ, SYMBAF_RS04260, kdsB, kdsC, kdsA, arnT, SYMBAF_RS12085, WP_040263121.1, lpxB, waaA, WP_082027027.1, lpcA, diaA, SYMBAF_RS15150, lpxK, lpxD, lpxA, acpP, arnA, arnB, lpxC, arnE, arnF, arnD, arnC, SYMBAF_RS12450